Carbohydrate-active enzymes of one genome, by CAZy family (locus or protein name [GenBank protein]).
Glycoside Hydrolases (GH) in 13 proteins; GlycosylTransferases (GT) in 22 proteins; Polysaccharide Lyases (PL) in 2 proteins; Carbohydrate Esterases (CE) in 2 proteins; Carbohydrate-Binding Modules (CBM) in 5 proteins

GH1 (2): NCTC10344_02239 (LacG) [SQF00686.1]; NCTC10344_00298 (BglA) [SQE98867.1]
GH13 (2): NCTC10344_00502 (TreA) [SQE99067.1]; NCTC10344_01500 (MalA) [SQF00019.1]
GH32 (1): NCTC10344_02075 (ScrB) [SQF00539.1]
GH73 (4): NCTC10344_02679 [SQF01119.1]; NCTC10344_02347 (Atl_3) [SQF00793.1]; NCTC10344_01018 (Atl_1) [SQE99548.1]; NCTC10344_01763 (Atl_2) [SQF00270.1]
GH170 (1): NCTC10344_00221 [SQE98790.1]
GHnc (3): NCTC10344_01980 (YqbO) [SQF00445.1]; NCTC10344_02605 (IsaA) [SQF01045.1]; NCTC10344_02138 (SceD) [SQF00596.1]
GT2 (5): NCTC10344_00696 (TagX) [SQE99238.1]; NCTC10344_00290 [SQE98859.1]; NCTC10344_00760 (YfdH) [SQE99301.1]; NCTC10344_02599 (CrtQ) [SQF01039.1]; NCTC10344_02701 (IcaA) [SQF01141.1]
GT4 (8): NCTC10344_00192 (Capl_2) (fragment) [SQE98761.1]; NCTC10344_00188 (CapI) [SQE98757.1]; NCTC10344_00613 (Tage_2) [SQE99157.1]; NCTC10344_00191 (Capl_1) (fragment) [SQE98760.1]; NCTC10344_00612 (Tage_1) [SQE99156.1]; NCTC10344_01450 (Pimb_2) [SQE99970.1]; NCTC10344_00160 (Pimb_1) [SQE98729.1]; NCTC10344_02683 (GftA) [SQF01123.1]
GT8 (1): NCTC10344_02682 [SQF01122.1]
GT26 (1): NCTC10344_00692 (TagA) [SQE99234.1]
GT28 (2): NCTC10344_00981 (UgtP) [SQE99515.1]; NCTC10344_01409 (MurG) [SQE99931.1]
GT51 (3): NCTC10344_01718 (SgtA) [SQF00228.1]; NCTC10344_01442 (PonA) [SQE99962.1]; NCTC10344_01902 (MgT) [SQF00369.1]
GT119 (2): NCTC10344_01078 (Ftsw_1) [SQE99607.1]; NCTC10344_02125 (Ftsw_2) [SQF00584.1]
PL8 (2): NCTC10344_01795 [SQF00301.1]; NCTC10344_02253 (HylB) [SQF00700.1]
CE4 (1): NCTC10344_02703 (IcaB) [SQF01143.1]
CE9 (1): NCTC10344_00757 (NagA) [SQE99298.1]
CBM50 (3): NCTC10344_01471 (EbpS) [SQE99991.1]; NCTC10344_00141 (SpA) [SQE98710.1]; NCTC10344_00811 (LysM) [SQE99352.1]
CBM50+CBM50 (1): NCTC10344_00721 (SsaA) [SQE99262.1]
CBM50+CBM50+CBM50 (1): NCTC10344_00491 (AmiD) [SQE99057.1]

Together, these records describe Staphylococcus aureus NCTC10344.